Pathway: Bacterial chemotaxis - Chenggangzhangella methanolivorans
KEGG pathway cmet02030
Organism: Chenggangzhangella methanolivorans (Prokaryotes > Bacteria > Alphaproteobacteria > Chenggangzhangella)
Projected from a reference pathway through KEGG orthologs, so not all of it need apply to this organism.
Only part of this genome's gene assignments is listed here.
Class: Cellular Processes > Cell motility

## Interactions and regulation (reference wiring, genes placed by orthology)
* K6K41_21005 [cheA] activates K6K41_21020 [cheB]/K6K41_10265 [cheBR] by phosphorylation.
* The complex of fliN + fliM + fliG acts indirectly on K6K41_06605 [motA].

## Genes
* K6K41_21025: chemotaxis protein CheR [K00575; EC 2.1.1.80]
* fliG (K6K41_21115): flagellar motor switch protein FliG [K02410]
* fliM (K6K41_05100): flagellar motor switch protein FliM [K02416]
* fliN (K6K41_01080): flagellar motor switch protein FliN [K02417]
* fliN (K6K41_21125): flagellar motor switch protein FliN [K02417]
* K6K41_06605: MotA/TolQ/ExbB proton channel family protein [K02556]
* K6K41_21005: chemotaxis protein CheW [K03407; EC 2.7.13.3]
* K6K41_21020: chemotaxis response regulator protein-glutamate methylesterase [K03412; EC 3.1.1.61, 3.5.1.44]
* K6K41_10265: response regulator [K13924; EC 2.1.1.80, 3.1.1.61]
